One subsystem of EMBL GEMs Mesotoga prima MesG1 Ag 4 2, a genome-scale metabolic model of Mesotoga prima MesG1 Ag 4 2: 6 reactions and 4 genes.
The model file names no subsystems; reactions are grouped by the subsystem or pathway that their identifiers have in BiGG, VMH, KEGG or MetaCyc, so a group may be only a fragment of its pathway.

- Allantoin + H2O → Allantoate + H+ in the cytosol. Allantoinase (EC 3.5.2.5), encoded by WP_014730667.1.
- ATP + CO2 + Ammonium ⇌ ADP + Carbamoyl phosphate + 2 H+ in the cytosol. Carbamate kinase (EC 2.7.2.2), encoded by WP_014730148.1.
- CO2 + 5,10-Methylenetetrahydrofolate + NADH + Ammonium → Glycine + NAD+ + 5,6,7,8-Tetrahydrofolate in the cytosol. GLYCL 2 (EC 2.1.2.10), encoded by WP_014731605.1.
- H+ + Nitrous oxide + NADH → H2O + NAD+ + Nitrogen in the cytosol. Nitrous oxide reductase (nadh) (EC 1.7.99.6), encoded by WP_014731023.1.
- 16 ATP + 16 H2O + 4 Ferredoxin (reduced form 4:2) + Nitrogen → 16 ADP + 6 H+ + H2 + 2 Ammonium + 16 Phosphate + 4 Ferredoxin (oxidized form 4:2) in the cytosol. Nitrogenase, no gene assigned.
- 2 H+ + H2O + (-)-Ureidoglycolate → CO2 + Glyoxylate + 2 Ammonium in the cytosol. Ureidoglycolate hydrolase (EC 3.5.3.19), no gene assigned.

Genes: WP_014730667.1, WP_014730148.1, WP_014731605.1, WP_014731023.1

Subsystem: Nitrogen metabolism